DNA replication in Acinetobacter brisouii CIP 110357

Class: Genetic information processing. Proteins placed by automatic annotation (unreviewed entries).

Member: ribonucleoside-diphosphate reductase (EC 1.17.4.1). Genes: P255_00427 (V2UUL1)
  a 2'-deoxyribonucleoside 5'-diphosphate + [thioredoxin]-disulfide + H2O = a ribonucleoside 5'-diphosphate + [thioredoxin]-dithiol [RHEA:23252]
Other members. Genes: P255_00425 (V2VX34)
